Organism: Salipiger bermudensis HTCC2601. Proteins placed by automatic annotation (unreviewed entries).

Other members. Genes: R2601_15657 (Q0FQH0)

Pathway: methylamine degradation (one-carbon metabolism) in Salipiger bermudensis HTCC2601.
